Organism: Mucilaginibacter psychrotolerans. Proteins placed by automatic annotation (unreviewed entries).

Sub-pathway: adenosylcobalamin from cob(II)yrinate a,c-diamide
Step 2 of 7: corrinoid adenosyltransferase (EC 2.5.1.17). Genes: E2R66_17405 (A0A4Y8SC44)
  2 cob(II)yrinate a,c diamide + reduced [electron-transfer flavoprotein] + 2 ATP = 2 adenosylcob(III)yrinate a,c-diamide + 2 triphosphate + oxidized [electron-transfer flavoprotein] + 3 H(+) [RHEA:11528]
  2 cob(II)alamin + reduced [electron-transfer flavoprotein] + 2 ATP = 2 adenosylcob(III)alamin + 2 triphosphate + oxidized [electron-transfer flavoprotein] + 3 H(+) [RHEA:28671]

Pathway: adenosylcobalamin biosynthesis (cofactor biosynthesis) in Mucilaginibacter psychrotolerans.
